Siroheme biosynthesis in Reinekea forsetii

Class: Porphyrin-containing compound metabolism. Proteins placed by automatic annotation (unreviewed entries).

Sub-pathway: precorrin-2 from uroporphyrinogen III
Step 1 of 1: uroporphyrinogen-III C-methyltransferase (EC 2.1.1.107); sirohydrochlorin ferrochelatase (EC 4.99.1.4); precorrin-2 dehydrogenase (EC 1.3.1.76). Genes: cysG (REIFOR_01595, A0A2K8KPP7)
  uroporphyrinogen III + 2 S-adenosyl-L-methionine = precorrin-2 + 2 S-adenosyl-L-homocysteine + H(+) [RHEA:32459]
  siroheme + 2 H(+) = sirohydrochlorin + Fe(2+) [RHEA:24360]
  precorrin-2 + NAD(+) = sirohydrochlorin + NADH + 2 H(+) [RHEA:15613]
